Glycerol degradation via glycerol kinase pathway in Vibrio ziniensis

Class: Polyol metabolism. Proteins placed by automatic annotation (unreviewed entries).

Sub-pathway: sn-glycerol 3-phosphate from glycerol
Step 1 of 1: glycerol kinase (EC 2.7.1.30). Genes: glpK (G5S32_09470, A0A6G7CJG4)
  glycerol + ATP = sn-glycerol 3-phosphate + ADP + H(+) [RHEA:21644]

Sub-pathway: glycerone phosphate from sn-glycerol 3-phosphate (anaerobic route)
Step 1 of 1: glycerol-3-phosphate dehydrogenase (EC 1.1.5.3). Genes: glpA (G5S32_09455, A0A6G7CJB3), glpB (G5S32_09450, A0A6G7CM71)
  a quinone + sn-glycerol 3-phosphate = dihydroxyacetone phosphate + a quinol [RHEA:18977]
